Phenylalanine, tyrosine and tryptophan biosynthesis - Mannheimia varigena USDA-ARS-USMARC-1312
KEGG pathway mvg00400
Organism: Mannheimia varigena USDA-ARS-USMARC-1312 (Prokaryotes > Bacteria > other Gammaproteobacteria > Mannheimia)
The steps and any description are KEGG's general ones. This genome's genes are matched to them by orthology.
Class: Metabolism > Amino acid metabolism

Shikimate pathway, phosphoenolpyruvate + erythrose-4P => chorismate (module M00022, complete in this genome)
(1) Phosphoenolpyruvate + D-Erythrose 4-phosphate => 2-Dehydro-3-deoxy-D-arabino-heptonate 7-phosphate. Phosphoenolpyruvate + D-Erythrose 4-phosphate + H2O <=> 2-Dehydro-3-deoxy-D-arabino-heptonate 7-phosphate + Orthophosphate (R01826, EC 2.5.1.54). Catalysed by 3-deoxy-7-phosphoheptulonate synthase: X874_6020, X874_9620.
(2) 2-Dehydro-3-deoxy-D-arabino-heptonate 7-phosphate => 3-Dehydroquinate. 2-Dehydro-3-deoxy-D-arabino-heptonate 7-phosphate <=> 3-Dehydroquinate + Orthophosphate (R03083, EC 4.2.3.4). Catalysed by 3-dehydroquinate synthase: X874_6300.
(3) 3-Dehydroquinate <=> 3-Dehydroshikimate. 3-Dehydroquinate <=> 3-Dehydroshikimate + H2O (R03084, EC 4.2.1.10). Catalysed by 3-dehydroquinate dehydratase II: X874_1900.
(4) 3-Dehydroshikimate <=> Shikimate. Shikimate + NADP+ <=> 3-Dehydroshikimate + NADPH + H+ (R02413, EC 1.1.1.25). Catalysed by shikimate dehydrogenase: X874_15480.
(5) Shikimate => Shikimate 3-phosphate. ATP + Shikimate <=> ADP + Shikimate 3-phosphate (R02412, EC 2.7.1.71). Catalysed by shikimate kinase: X874_6290.
(6) Shikimate 3-phosphate <=> 5-O-(1-Carboxyvinyl)-3-phosphoshikimate. Phosphoenolpyruvate + Shikimate 3-phosphate <=> Orthophosphate + 5-O-(1-Carboxyvinyl)-3-phosphoshikimate (R03460, EC 2.5.1.19). Catalysed by 3-phosphoshikimate 1-carboxyvinyltransferase: X874_9080.
(7) 5-O-(1-Carboxyvinyl)-3-phosphoshikimate => Chorismate. 5-O-(1-Carboxyvinyl)-3-phosphoshikimate <=> Chorismate + Orthophosphate (R01714, EC 4.2.3.5). Catalysed by chorismate synthase: X874_10830.

Tryptophan biosynthesis, chorismate => tryptophan (module M00023, complete in this genome)
(1) Chorismate => Anthranilate. Chorismate + Ammonia <=> Anthranilate + Pyruvate + H2O (R00985, EC 4.1.3.27). Catalysed by anthranilate synthase component I: X874_5200; anthranilate synthase component II: X874_5190. Alternatively: Chorismate + L-Glutamine <=> Anthranilate + Pyruvate + L-Glutamate (R00986, EC 4.1.3.27). Catalysed by anthranilate synthase component I: X874_5200; anthranilate synthase component II: X874_5190.
(2) Anthranilate <=> N-(5-Phospho-D-ribosyl)anthranilate. N-(5-Phospho-D-ribosyl)anthranilate + Diphosphate <=> Anthranilate + 5-Phospho-alpha-D-ribose 1-diphosphate (R01073, EC 2.4.2.18). Catalysed by anthranilate phosphoribosyltransferase: X874_5170.
(3) N-(5-Phospho-D-ribosyl)anthranilate <=> 1-(2-Carboxyphenylamino)-1-deoxy-D-ribulose 5-phosphate (R03509, EC 5.3.1.24). Catalysed by indole-3-glycerol phosphate synthase / phosphoribosylanthranilate isomerase: X874_8310.
(4) 1-(2-Carboxyphenylamino)-1-deoxy-D-ribulose 5-phosphate <=> Indoleglycerol phosphate. 1-(2-Carboxyphenylamino)-1-deoxy-D-ribulose 5-phosphate <=> Indoleglycerol phosphate + CO2 + H2O (R03508, EC 4.1.1.48). Catalysed by indole-3-glycerol phosphate synthase / phosphoribosylanthranilate isomerase: X874_8310.
(5) Indoleglycerol phosphate <=> L-Tryptophan. L-Serine + Indoleglycerol phosphate <=> L-Tryptophan + D-Glyceraldehyde 3-phosphate + H2O (R02722, EC 4.2.1.20). Catalysed by tryptophan synthase alpha chain: X874_11380; tryptophan synthase beta chain: X874_11390.

Phenylalanine biosynthesis, chorismate => phenylpyruvate => phenylalanine (module M00024, partly present)
(1) Chorismate <=> Prephenate (R01715, EC 5.4.99.5). Catalysed by chorismate mutase / prephenate dehydratase: X874_5040; chorismate mutase / prephenate dehydrogenase: X874_6030.
(2) Prephenate => Phenylpyruvate. Prephenate <=> Phenylpyruvate + H2O + CO2 (R01373, EC 4.2.1.51). Catalysed by chorismate mutase / prephenate dehydratase: X874_5040.
(3) Phenylpyruvate <=> L-Phenylalanine. L-Phenylalanine + 2-Oxoglutarate <=> Phenylpyruvate + L-Glutamate (R00694, EC 2.6.1.1, 2.6.1.9). Catalysed by aspartate aminotransferase: X874_10030; histidinol-phosphate aminotransferase: X874_2620, X874_9070.

Tyrosine biosynthesis, chorismate => HPP => tyrosine (module M00025, partly present)
(1) Chorismate <=> Prephenate. Reaction R01715 (X874_5040, X874_6030), as in step 1 of module M00024.
(2) Prephenate <=> 3-(4-Hydroxyphenyl)pyruvate. Prephenate + NAD+ <=> 3-(4-Hydroxyphenyl)pyruvate + CO2 + NADH + H+ (R01728, EC 1.3.1.12). Catalysed by chorismate mutase / prephenate dehydrogenase: X874_6030.
(3) 3-(4-Hydroxyphenyl)pyruvate <=> L-Tyrosine. L-Tyrosine + 2-Oxoglutarate <=> 3-(4-Hydroxyphenyl)pyruvate + L-Glutamate (R00734, EC 2.6.1.1, 2.6.1.9). Catalysed by aspartate aminotransferase: X874_10030; histidinol-phosphate aminotransferase: X874_2620, X874_9070.

Further reactions
* L-Arogenate => L-Phenylalanine. L-Arogenate <=> L-Phenylalanine + H2O + CO2 (R00691, EC 4.2.1.51). Catalysed by chorismate mutase / prephenate dehydratase: X874_5040.
* Indoleglycerol phosphate <=> Indole. Indoleglycerol phosphate <=> Indole + D-Glyceraldehyde 3-phosphate (R02340, EC 4.2.1.20). Catalysed by tryptophan synthase alpha chain: X874_11380; tryptophan synthase beta chain: X874_11390.
* Indole => L-Tryptophan. L-Serine + Indole <=> L-Tryptophan + H2O (R00674, EC 4.2.1.20). Catalysed by tryptophan synthase alpha chain: X874_11380; tryptophan synthase beta chain: X874_11390.

Modules complete in this genome
* Shikimate pathway, phosphoenolpyruvate + erythrose-4P => chorismate (M00022)
* Tryptophan biosynthesis, chorismate => tryptophan (M00023)
